Myo-inositol biosynthesis in Pseudocohnilembus persalinus

Class: Polyol metabolism. Proteins placed by automatic annotation (unreviewed entries).

Sub-pathway: myo-inositol from D-glucose 6-phosphate
Step 1 of 2: inositol-3-phosphate synthase (EC 5.5.1.4). Genes: PPERSA_00105 (A0A0V0Q8E0)
  D-glucose 6-phosphate = 1D-myo-inositol 3-phosphate [RHEA:10716]
